Organism: Marivirga sericea. Proteins placed by automatic annotation (unreviewed entries).

Sub-pathway: L-threonine from L-aspartate
Step 1 of 5: aspartate kinase (EC 2.7.2.4). Genes: SAMN05661096_03654 (A0A1X7LA18)
  L-aspartate + ATP = 4-phospho-L-aspartate + ADP [RHEA:23776]
Step 1 of 5: aspartate kinase (EC 2.7.2.4); homoserine dehydrogenase (EC 1.1.1.3). Genes: SAMN05661096_01983 (A0A1X7JSH7)
  L-aspartate + ATP = 4-phospho-L-aspartate + ADP [RHEA:23776]
  L-homoserine + NAD(+) = L-aspartate 4-semialdehyde + NADH + H(+) [RHEA:15757]
  L-homoserine + NADP(+) = L-aspartate 4-semialdehyde + NADPH + H(+) [RHEA:15761]
Step 2 of 5: aspartate-semialdehyde dehydrogenase (EC 1.2.1.11). Genes: asd (SAMN05661096_03874, A0A1X7LE55)
  L-aspartate 4-semialdehyde + phosphate + NADP(+) = 4-phospho-L-aspartate + NADPH + H(+) [RHEA:24284]
Step 3 of 5: homoserine dehydrogenase (EC 1.1.1.3). Genes: SAMN05661096_02668 (A0A1X7KFH0)
  L-homoserine + NADP(+) = L-aspartate 4-semialdehyde + NADPH + H(+) [RHEA:15761]
Step 4 of 5: homoserine kinase (EC 2.7.1.39). Genes: thrB (SAMN05661096_01982, A0A1X7JR36)
  L-homoserine + ATP = O-phospho-L-homoserine + ADP + H(+) [RHEA:13985]
Step 5 of 5: threonine synthase (EC 4.2.3.1). Genes: SAMN05661096_01981 (A0A1X7JQP5)
  O-phospho-L-homoserine + H2O = L-threonine + phosphate [RHEA:10840]

Pathway: L-threonine biosynthesis (amino-acid biosynthesis) in Marivirga sericea.
